# Solute transport > carrier-mediated transport > DMT superfamily > NST-TPT group > phosphometabolite transporter (KVAG)

Organism: Selaginella moellendorffii
Source: MapMan bin assignment (PLAZA 5.0)

Genes assigned to this bin (1):
- SMO174G0177

Identifier: 24.2.1.1.2
Parent bin: Solute transport > carrier-mediated transport > DMT superfamily > NST-TPT group
